# Protein homeostasis > ubiquitin-proteasome system > membrane-associated protein degradation > ER-associated protein degradation (ERAD) > substrate processing > deglycosylating peptide:N-glycanase (PNG1)

Organism: Triticum aestivum
Source: MapMan bin assignment (PLAZA 5.0)

Genes assigned to this bin (3):
- LOC123052608 (peptide-N(4)-(N-acetyl-beta-glucosaminyl)asparagine amidase)
- LOC123188515 (peptide-N(4)-(N-acetyl-beta-glucosaminyl)asparagine amidase)
- LOC123044749 (peptide-N(4)-(N-acetyl-beta-glucosaminyl)asparagine amidase)

Identifier: 19.2.4.2.3.4
Parent bin: Protein homeostasis > ubiquitin-proteasome system > membrane-associated protein degradation > ER-associated protein degradation (ERAD) > substrate processing
